# Protein biosynthesis > translation elongation > eEF1 aminoacyl-tRNA binding factor activity > aminoacyl-tRNA binding factor (eEF1A)

Organism: Beta vulgaris
Source: MapMan bin assignment (PLAZA 5.0)

Genes assigned to this bin (4):
EL10Ac2g03570, EL10Ac2g03574, EL10Ac2g03576, EL10Ac2g03577

Identifier: 17.5.1.1
Parent bin: Protein biosynthesis > translation elongation > eEF1 aminoacyl-tRNA binding factor activity
